Dimethylallyl diphosphate biosynthesis in Marinomonas aquiplantarum

Class: Isoprenoid biosynthesis. Proteins placed by automatic annotation (unreviewed entries).

Sub-pathway: dimethylallyl diphosphate from (2E)-4-hydroxy-3-methylbutenyl diphosphate
Step 1 of 1: 4-hydroxy-3-methylbut-2-enyl diphosphate reductase (EC 1.17.7.4). Genes: ispH (DFP76_1111, A0A366CTT7)
  dimethylallyl diphosphate + 2 oxidized [2Fe-2S]-[ferredoxin] + H2O = (2E)-4-hydroxy-3-methylbut-2-enyl diphosphate + 2 reduced [2Fe-2S]-[ferredoxin] + 2 H(+) [RHEA:24825]
  isopentenyl diphosphate + 2 oxidized [2Fe-2S]-[ferredoxin] + H2O = (2E)-4-hydroxy-3-methylbut-2-enyl diphosphate + 2 reduced [2Fe-2S]-[ferredoxin] + 2 H(+) [RHEA:24488]
